Transport, extracellular in Commensalibacter intestini A911
Subsystem of EMBL GEMs Commensalibacter intestini A911, a genome-scale metabolic model of Commensalibacter intestini A911. It holds 27 reactions and 14 genes.
The model file names no subsystems; reactions are grouped by the subsystem or pathway that their identifiers have in BiGG, VMH, KEGG or MetaCyc, so a group may be only a fragment of its pathway.

- 4-Aminobutanoate [extracellular space] + H+ [extracellular space] <=> 4-Aminobutanoate [cytosol] + H+ [cytosol]. 4 aminobutyrate reversible transport in via proton symport, encoded by WP_008853284.1.
- Acetoacetate [extracellular space] + H+ [extracellular space] <=> Acetoacetate [cytosol] + H+ [cytosol]. Acetoacetate transport via proton symport, no gene assigned.
- Acetaldehyde [extracellular space] <=> Acetaldehyde [cytosol]. Acetaldehyde reversible transport, spontaneous (no gene).
- 2-Oxoglutarate [extracellular space] + H+ [extracellular space] <=> 2-Oxoglutarate [cytosol] + H+ [cytosol]. 2 oxoglutarate reversible transport via symport, encoded by WP_008854477.1.
- L-Alanine [extracellular space] + H+ [extracellular space] <=> L-Alanine [cytosol] + H+ [cytosol]. L alanine reversible transport via proton symport, encoded by WP_008854082.1 or WP_008854931.1.
- L-Arginine [extracellular space] + H+ [extracellular space] => L-Arginine [cytosol] + H+ [cytosol]. L arganine reversible transport via proton symport, encoded by WP_008853394.1 or WP_008853706.1.
- L-Aspartate [extracellular space] + 2 H+ [extracellular space] => L-Aspartate [cytosol] + 2 H+ [cytosol]. Aspartate transport via proton symport (2 H), encoded by WP_083813389.1.
- Benzoate [extracellular space] <=> Benzoate [cytosol]. Benzoate transport (diffusion), spontaneous (no gene).
- Choline [extracellular space] + H+ [extracellular space] <=> Choline [cytosol] + H+ [cytosol]. Choline transport via proton symport, no gene assigned.
- CO2 [extracellular space] <=> CO2 [cytosol]. CO2 transporter via diffusion, spontaneous (no gene).
- Formate [extracellular space] <=> Formate [cytosol]. Formate transport via diffusion, encoded by WP_040364385.1.
- Fumarate [extracellular space] + 2 H+ [extracellular space] => Fumarate [cytosol] + 2 H+ [cytosol]. Fumarate transport via proton symport (2 H), encoded by WP_083813389.1.
- D-Glucose [extracellular space] + H+ [extracellular space] => D-Glucose [cytosol] + H+ [cytosol]. D-glucose transport in via proton symport, encoded by WP_008854229.1 or WP_040363759.1.
- Glycerol [cytosol] <=> Glycerol [extracellular space]. Glycerol transport via channel, encoded by WP_008854590.1.
- Glycine [extracellular space] + H+ [extracellular space] <=> Glycine [cytosol] + H+ [cytosol]. Glycine reversible transport via proton symport, encoded by WP_008854082.1.
- H2O [extracellular space] <=> H2O [cytosol]. H2O transport via diffusion, spontaneous (no gene).
- Hydrogen sulfide [extracellular space] <=> Hydrogen sulfide [cytosol]. H2St, spontaneous (no gene).
- H+ [extracellular space] + L-Lactate [extracellular space] <=> H+ [cytosol] + L-Lactate [cytosol]. L lactate reversible transport via proton symport, encoded by WP_008854530.1.
- 2 H+ [extracellular space] + L-Malate [extracellular space] => 2 H+ [cytosol] + L-Malate [cytosol]. Malate transport via proton symport (2 H), encoded by WP_083813389.1.
- Ammonium [extracellular space] <=> Ammonium [cytosol]. Ammonia reversible transport, spontaneous (no gene).
- H2O [cytosol] + NMN [extracellular space] => H+ [cytosol] + Nicotinamide [cytosol] + Alpha-D-Ribose 5-phosphate [cytosol]. NMN transport via NMN glycohydrolase (EC 3.2.2.14), no gene assigned.
- Nitric oxide [extracellular space] <=> Nitric oxide [cytosol]. NO transport (diffusion), no gene assigned.
- O2 [extracellular space] <=> O2 [cytosol]. O2 transport  diffusion, spontaneous (no gene).
- H+ [extracellular space] + Phosphate [extracellular space] <=> H+ [cytosol] + Phosphate [cytosol]. Phosphate reversible transport via symport, encoded by WP_008853446.1.
- H+ [extracellular space] + L-Proline [extracellular space] <=> H+ [cytosol] + L-Proline [cytosol]. L proline reversible transport via proton symport, encoded by WP_008854860.1.
- H+ [extracellular space] + Pyruvate [extracellular space] <=> H+ [cytosol] + Pyruvate [cytosol]. Pyruvate transport in via proton symport, encoded by WP_008854530.1.
- 2 H+ [extracellular space] + Succinate [extracellular space] => 2 H+ [cytosol] + Succinate [cytosol]. Succinate transport via proton symport (2 H), encoded by WP_083813389.1.

Genes: WP_008853284.1, WP_008854477.1, WP_008854082.1, WP_008854931.1, WP_008853394.1, WP_008853706.1, WP_083813389.1, WP_040364385.1, WP_008854229.1, WP_040363759.1, WP_008854590.1, WP_008854530.1, WP_008853446.1, WP_008854860.1